Lipid metabolism > phytosterol biosynthesis > phytosterol C4-demethylation complex
Dioscorea dumetorum, MapMan bin assignment (PLAZA 5.0)

Identifier: 5.5.2
Parent bin: Lipid metabolism > phytosterol biosynthesis
Child terms with annotated genes: Lipid metabolism > phytosterol biosynthesis > phytosterol C4-demethylation complex > methylsterol monooxygenase component SMO1 (5); Lipid metabolism > phytosterol biosynthesis > phytosterol C4-demethylation complex > methylsterol monooxygenase component SMO2 (2); Lipid metabolism > phytosterol biosynthesis > phytosterol C4-demethylation complex > 3-beta hydroxysteroid dehydrogenase component CSD (2); Lipid metabolism > phytosterol biosynthesis > phytosterol C4-demethylation complex > sterone ketoreductase component SKR (3); Lipid metabolism > phytosterol biosynthesis > phytosterol C4-demethylation complex > scaffold protein component ERG28 (2)

Lipid metabolism > phytosterol biosynthesis > phytosterol C4-demethylation complex > methylsterol monooxygenase component SMO1 (5):
DDU002G0215, DDU895G0002, DDU895G0018, DDU914G0112, DDU914G0134

Lipid metabolism > phytosterol biosynthesis > phytosterol C4-demethylation complex > methylsterol monooxygenase component SMO2 (2):
DDU743G0153, DDU659G0021

Lipid metabolism > phytosterol biosynthesis > phytosterol C4-demethylation complex > 3-beta hydroxysteroid dehydrogenase component CSD (2):
DDU469G0177, DDU550G0037

Lipid metabolism > phytosterol biosynthesis > phytosterol C4-demethylation complex > sterone ketoreductase component SKR (3):
- DDU185G0024
- DDU693G0877
- DDU274G0556

Lipid metabolism > phytosterol biosynthesis > phytosterol C4-demethylation complex > scaffold protein component ERG28 (2):
- DDU222G0039
- DDU565G0232
